A KEGG organism pathway
Organism: Desulforapulum autotrophicum (Prokaryotes > Bacteria > Thermodesulfobacteriota > Desulforapulum)
Projected from a reference pathway through KEGG orthologs, so not all of it need apply to this organism.

Reaction sequence 1
1) IMP => Xanthosine 5'-phosphate. IMP + NAD+ + H2O <=> Xanthosine 5'-phosphate + NADH + H+ (R01130, EC 1.1.1.205). Catalysed by IMP dehydrogenase: guaB (HRM2_24800).
2) Xanthosine 5'-phosphate => GMP. ATP + Xanthosine 5'-phosphate + Ammonia <=> AMP + Diphosphate + GMP (R01230, EC 6.3.5.2). Catalysed by GMP synthase (glutamine-hydrolysing): guaA1 (HRM2_18870). Alternatively: ATP + Xanthosine 5'-phosphate + L-Glutamine + H2O <=> AMP + Diphosphate + GMP + L-Glutamate (R01231, EC 6.3.5.2). Catalysed by GMP synthase (glutamine-hydrolysing): guaA1.
3) GMP <=> GDP. ATP + GMP <=> ADP + GDP (R00332, EC 2.7.4.8). Catalysed by guanylate kinase: gmk (HRM2_18460).
4) GDP <=> GTP. ATP + GDP <=> ADP + GTP (R00330, EC 2.7.4.6). Catalysed by nucleoside-diphosphate kinase: ndk (HRM2_18000).

Reaction sequence 2
1) IMP => N6-(1,2-Dicarboxyethyl)-AMP. GTP + IMP + L-Aspartate <=> GDP + Orthophosphate + N6-(1,2-Dicarboxyethyl)-AMP (R01135, EC 6.3.4.4). Catalysed by adenylosuccinate synthase: purA (HRM2_17430).
2) N6-(1,2-Dicarboxyethyl)-AMP => AMP. N6-(1,2-Dicarboxyethyl)-AMP <=> Fumarate + AMP (R01083, EC 4.3.2.2). Catalysed by adenylosuccinate lyase: purB (HRM2_27090).
3) AMP <=> ADP. ATP + AMP <=> 2 ADP (R00127, EC 2.7.4.3). Catalysed by adenylate kinase: adk (HRM2_17050).
4) ADP <=> ATP. ATP + NDP <=> ADP + Nucleoside triphosphate (R00331, EC 2.7.4.6). Catalysed by nucleoside-diphosphate kinase: ndk.

Reaction sequence 3 (genes listed for only part of it)
1) 5-Phospho-alpha-D-ribose 1-diphosphate + L-Glutamine => 5-Phosphoribosylamine. 5-Phosphoribosylamine + Diphosphate + L-Glutamate <=> L-Glutamine + 5-Phospho-alpha-D-ribose 1-diphosphate + H2O (R01072, EC 2.4.2.14). Catalysed by amidophosphoribosyltransferase: purF (HRM2_47750).
2) 5-Phosphoribosylamine => 5'-Phosphoribosylglycinamide. ATP + 5-Phosphoribosylamine + Glycine <=> ADP + Orthophosphate + 5'-Phosphoribosylglycinamide (R04144, EC 6.3.4.13). Catalysed by phosphoribosylamine---glycine ligase: purD (HRM2_09300).
3) 5'-Phosphoribosylglycinamide => 5'-Phosphoribosyl-N-formylglycinamide. 10-Formyltetrahydrofolate + 5'-Phosphoribosylglycinamide <=> Tetrahydrofolate + 5'-Phosphoribosyl-N-formylglycinamide (R04325, EC 2.1.2.2). Catalysed by phosphoribosylglycinamide formyltransferase 1: purN (HRM2_12340).
4) 5'-Phosphoribosyl-N-formylglycinamide => 2-(Formamido)-N1-(5'-phosphoribosyl)acetamidine. ATP + 5'-Phosphoribosyl-N-formylglycinamide + L-Glutamine + H2O <=> ADP + Orthophosphate + 2-(Formamido)-N1-(5'-phosphoribosyl)acetamidine + L-Glutamate (R04463, EC 6.3.5.3). Catalysed by phosphoribosylformylglycinamidine synthase subunit PurQ / glutaminase: purQ (HRM2_17190); phosphoribosylformylglycinamidine synthase subunit PurSL: purL (HRM2_17180).
5) 2-(Formamido)-N1-(5'-phosphoribosyl)acetamidine => Aminoimidazole ribotide. ATP + 2-(Formamido)-N1-(5'-phosphoribosyl)acetamidine <=> ADP + Orthophosphate + Aminoimidazole ribotide (R04208, EC 6.3.3.1). Catalysed by phosphoribosylformylglycinamidine cyclo-ligase: purM (HRM2_13570).
6) Aminoimidazole ribotide => 5-Carboxyamino-1-(5-phospho-D-ribosyl)imidazole. Reaction R07404. No gene is listed for this step.
7) 5-Carboxyamino-1-(5-phospho-D-ribosyl)imidazole <=> 1-(5-Phospho-D-ribosyl)-5-amino-4-imidazolecarboxylate. Reaction R07405. No gene is listed for this step.
8) 1-(5-Phospho-D-ribosyl)-5-amino-4-imidazolecarboxylate <=> 1-(5'-Phosphoribosyl)-5-amino-4-(N-succinocarboxamide)-imidazole. ATP + 1-(5-Phospho-D-ribosyl)-5-amino-4-imidazolecarboxylate + L-Aspartate <=> ADP + Orthophosphate + 1-(5'-Phosphoribosyl)-5-amino-4-(N-succinocarboxamide)-imidazole (R04591, EC 6.3.2.6). Catalysed by phosphoribosylaminoimidazole-succinocarboxamide synthase: purC (HRM2_25770).
9) 1-(5'-Phosphoribosyl)-5-amino-4-(N-succinocarboxamide)-imidazole <=> 1-(5'-Phosphoribosyl)-5-amino-4-imidazolecarboxamide. 1-(5'-Phosphoribosyl)-5-amino-4-(N-succinocarboxamide)-imidazole <=> Fumarate + 1-(5'-Phosphoribosyl)-5-amino-4-imidazolecarboxamide (R04559, EC 4.3.2.2). Catalysed by adenylosuccinate lyase: purB.
10) 1-(5'-Phosphoribosyl)-5-amino-4-imidazolecarboxamide => 1-(5'-Phosphoribosyl)-5-formamido-4-imidazolecarboxamide. 10-Formyltetrahydrofolate + 1-(5'-Phosphoribosyl)-5-amino-4-imidazolecarboxamide <=> Tetrahydrofolate + 1-(5'-Phosphoribosyl)-5-formamido-4-imidazolecarboxamide (R04560, EC 2.1.2.3). Catalysed by phosphoribosylaminoimidazolecarboxamide formyltransferase / IMP cyclohydrolase: purH1 (HRM2_33050), purH2 (HRM2_33060).
11) 1-(5'-Phosphoribosyl)-5-formamido-4-imidazolecarboxamide <=> IMP. IMP + H2O <=> 1-(5'-Phosphoribosyl)-5-formamido-4-imidazolecarboxamide (R01127, EC 3.5.4.10). Catalysed by phosphoribosylaminoimidazolecarboxamide formyltransferase / IMP cyclohydrolase: purH1, purH2.

Reaction sequence 4 (genes listed for only part of it)
1) AMP => IMP. Reaction R00181. No gene is listed for this step.
2) IMP => Inosine. IMP + H2O <=> Inosine + Orthophosphate (R01126, EC 3.1.3.5). Catalysed by 5'-nucleotidase: nagD (HRM2_09570); 5'-nucleotidase / UDP-sugar diphosphatase: ushA (HRM2_09650).
3) From the substrate of step 1: AMP => Adenosine. AMP + H2O <=> Adenosine + Orthophosphate (R00183, EC 3.1.3.5). Catalysed by 5'-nucleotidase: nagD; 5'-nucleotidase / UDP-sugar diphosphatase: ushA.
4) Adenosine => Inosine. Adenosine + H2O <=> Inosine + Ammonia (R01560, EC 3.5.4.4). Catalysed by purine-nucleoside/S-methyl-5'-thioadenosine phosphorylase / adenosine deaminase: HRM2_17860.
5) Inosine <=> Hypoxanthine. Inosine + Orthophosphate <=> Hypoxanthine + alpha-D-Ribose 1-phosphate (R01863, EC 2.4.2.1). Catalysed by purine-nucleoside/S-methyl-5'-thioadenosine phosphorylase / adenosine deaminase: HRM2_17860.
6) Hypoxanthine => Xanthine. Hypoxanthine + NAD+ + H2O <=> Xanthine + NADH + H+ (R01768, EC 1.17.1.4). Catalysed by xanthine dehydrogenase FAD-binding subunit: HRM2_37990.
7) Xanthine => Urate. Xanthine + NAD+ + H2O <=> Urate + NADH + H+ (R02103, EC 1.17.1.4). Catalysed by xanthine dehydrogenase FAD-binding subunit: HRM2_37990.

Reaction sequence 5
1) ADP => dADP. dADP + Thioredoxin disulfide + H2O <=> Thioredoxin + ADP (R02017, EC 1.17.4.1). Catalysed by ribonucleoside-diphosphate reductase alpha chain: nrdA (HRM2_46680).
2) dADP <=> dATP. ATP + dADP <=> ADP + dATP (R01137, EC 2.7.4.6). Catalysed by nucleoside-diphosphate kinase: ndk.
3) New starting compound: GDP => dGDP. dGDP + Thioredoxin disulfide + H2O <=> GDP + Thioredoxin (R02019, EC 1.17.4.1). Catalysed by ribonucleoside-diphosphate reductase alpha chain: nrdA.
4) dGDP <=> dGTP. ATP + dGDP <=> ADP + dGTP (R01857, EC 2.7.4.6). Catalysed by nucleoside-diphosphate kinase: ndk.
5) New starting compound: CDP => dCDP. dCDP + Thioredoxin disulfide + H2O <=> Thioredoxin + CDP (R02024, EC 1.17.4.1). Catalysed by ribonucleoside-diphosphate reductase alpha chain: nrdA.
6) dCDP => dCTP. ATP + dCDP <=> ADP + dCTP (R02326, EC 2.7.4.6). Catalysed by nucleoside-diphosphate kinase: ndk.
7) New starting compound: UDP => dUDP. dUDP + Thioredoxin disulfide + H2O <=> Thioredoxin + UDP (R02018, EC 1.17.4.1). Catalysed by ribonucleoside-diphosphate reductase alpha chain: nrdA.
8) dUDP => dUTP. ATP + dUDP <=> ADP + dUTP (R02331, EC 2.7.4.6). Catalysed by nucleoside-diphosphate kinase: ndk.

Reaction sequence 6
1) GMP => Guanosine. GMP + H2O <=> Guanosine + Orthophosphate (R01227, EC 3.1.3.5). Catalysed by 5'-nucleotidase: nagD; 5'-nucleotidase / UDP-sugar diphosphatase: ushA.
2) Guanosine <=> Guanine. Guanosine + Orthophosphate <=> Guanine + alpha-D-Ribose 1-phosphate (R02147, EC 2.4.2.1). Catalysed by purine-nucleoside/S-methyl-5'-thioadenosine phosphorylase / adenosine deaminase: HRM2_17860.
3) Guanine => Xanthine. Guanine + H2O <=> Xanthine + Ammonia (R01676, EC 3.5.4.3). Catalysed by guanine deaminase: guaD (HRM2_28460).
4) Xanthine => Urate. Reaction R02103 (HRM2_37990), as in step 7 of reaction sequence 4.

Further reactions
- D-Ribose 5-phosphate => 5-Phospho-alpha-D-ribose 1-diphosphate. ATP + D-Ribose 5-phosphate <=> AMP + 5-Phospho-alpha-D-ribose 1-diphosphate (R01049, EC 2.7.6.1). Catalysed by ribose-phosphate pyrophosphokinase: prsA1 (HRM2_00970), prsA2 (HRM2_16810).
- 1-(5'-Phosphoribosyl)-5-amino-4-imidazolecarboxamide <=> 5-Amino-4-imidazolecarboxyamide. 1-(5'-Phosphoribosyl)-5-amino-4-imidazolecarboxamide + Diphosphate <=> 5-Amino-4-imidazolecarboxyamide + 5-Phospho-alpha-D-ribose 1-diphosphate (R04378, EC 2.4.2.7). Catalysed by adenine phosphoribosyltransferase: apt1 (HRM2_05200).
- Adenine => Hypoxanthine. Adenine + H2O <=> Hypoxanthine + Ammonia (R01244, EC 3.5.4.2). Catalysed by adenine deaminase: adeC (HRM2_24620).
- Hypoxanthine => IMP. IMP + Diphosphate <=> Hypoxanthine + 5-Phospho-alpha-D-ribose 1-diphosphate (R01132, EC 2.4.2.8). Catalysed by hypoxanthine phosphoribosyltransferase: hpt (HRM2_32180).
- dAMP <=> dADP. ATP + dAMP <=> ADP + dADP (R01547, EC 2.7.4.3). Catalysed by adenylate kinase: adk.
- dAMP <=> Deoxyadenosine. dAMP + H2O <=> Deoxyadenosine + Orthophosphate (R02088, EC 3.1.3.5). Catalysed by 5'-nucleotidase: nagD; 5'-nucleotidase / UDP-sugar diphosphatase: ushA.
- AMP <=> Adenine. AMP + Diphosphate <=> Adenine + 5-Phospho-alpha-D-ribose 1-diphosphate (R00190, EC 2.4.2.7). Catalysed by adenine phosphoribosyltransferase: apt1.
- Adenosine <=> Adenine. Adenosine + Orthophosphate <=> Adenine + alpha-D-Ribose 1-phosphate (R01561, EC 2.4.2.1). Catalysed by purine-nucleoside/S-methyl-5'-thioadenosine phosphorylase / adenosine deaminase: HRM2_17860.
- Xanthine => Xanthosine 5'-phosphate. Xanthosine 5'-phosphate + Diphosphate <=> Xanthine + 5-Phospho-alpha-D-ribose 1-diphosphate (R02142, EC 2.4.2.22, 2.4.2.8). Catalysed by hypoxanthine phosphoribosyltransferase: hpt; xanthine phosphoribosyltransferase: xpt (HRM2_02560).
- Xanthosine 5'-phosphate => Xanthosine. Xanthosine 5'-phosphate + H2O <=> Xanthosine + Orthophosphate (R02719, EC 3.1.3.5). Catalysed by 5'-nucleotidase: nagD; 5'-nucleotidase / UDP-sugar diphosphatase: ushA.
- ATP => AMP. ATP + H2O <=> AMP + Diphosphate (R00087, EC 3.6.1.9). Catalysed by nucleoside triphosphate diphosphatase: HRM2_35750.
- ATP => 3',5'-Cyclic AMP. ATP <=> 3',5'-Cyclic AMP + Diphosphate (R00089, EC 4.6.1.1). Catalysed by adenylate cyclase: HRM2_11900, HRM2_24460; adenylate cyclase, class 1: cyaA2 (HRM2_23390).
- ATP => dATP. ATP + Formate <=> dATP + CO2 + H2O (R11634, EC 1.1.98.6). Catalysed by ribonucleoside-triphosphate reductase (formate): nrdD (HRM2_04850).
- Guanine => GMP. GMP + Diphosphate <=> Guanine + 5-Phospho-alpha-D-ribose 1-diphosphate (R01229, EC 2.4.2.22, 2.4.2.8). Catalysed by hypoxanthine phosphoribosyltransferase: hpt; xanthine phosphoribosyltransferase: xpt.
- dGTP => dGMP. dGTP + H2O <=> dGMP + Diphosphate (R01855, EC 3.6.1.-). Catalysed by XTP/dITP diphosphohydrolase: ham (HRM2_37490).
- dGMP <=> Deoxyguanosine. dGMP + H2O <=> Deoxyguanosine + Orthophosphate (R01968, EC 3.1.3.5). Catalysed by 5'-nucleotidase: nagD; 5'-nucleotidase / UDP-sugar diphosphatase: ushA.
- dGMP <=> dGDP. ATP + dGMP <=> ADP + dGDP (R02090, EC 2.7.4.8). Catalysed by guanylate kinase: gmk.
- N6-Succino-2-amino-2'-deoxyadenylate => dZMP. N6-Succino-2-amino-2'-deoxyadenylate <=> dZMP + Fumarate (R12851, EC 4.3.2.2). Catalysed by adenylosuccinate lyase: purB.
- dZMP => dZDP. dZMP + ATP <=> dZDP + ADP (R12852, EC 2.7.4.8). Catalysed by guanylate kinase: gmk.
- dZDP => dZTP. dZDP + ATP <=> dZTP + ADP (R12853, EC 2.7.4.6). Catalysed by nucleoside-diphosphate kinase: ndk.
- dGTP => Deoxyguanosine. dGTP + H2O <=> Deoxyguanosine + Triphosphate (R01856, EC 3.1.5.1). Catalysed by dGTPase: HRM2_04560, HRM2_24000.
- GTP => GMP. GTP + H2O <=> GMP + Diphosphate (R00426, EC 3.6.1.9). Catalysed by nucleoside triphosphate diphosphatase: HRM2_35750.
- GTP => Guanosine 3'-diphosphate 5'-triphosphate. ATP + GTP <=> AMP + Guanosine 3'-diphosphate 5'-triphosphate (R00429, EC 2.7.6.5). Catalysed by GTP diphosphokinase / guanosine-3',5'-bis(diphosphate) 3'-diphosphatase: relA (HRM2_12290); GTP pyrophosphokinase: HRM2_24470.
- Guanosine 3',5'-bis(diphosphate) <=> GDP. Guanosine 3',5'-bis(diphosphate) + H2O <=> GDP + Diphosphate (R00336, EC 3.1.7.2). Catalysed by GTP diphosphokinase / guanosine-3',5'-bis(diphosphate) 3'-diphosphatase: relA.
- GTP => 3',5'-Cyclic GMP. GTP <=> 3',5'-Cyclic GMP + Diphosphate (R00434, EC 4.6.1.1). Catalysed by adenylate cyclase: HRM2_11900, HRM2_24460; adenylate cyclase, class 1: cyaA2.
- GTP => dGTP. GTP + Formate <=> dGTP + CO2 + H2O (R11633, EC 1.1.98.6). Catalysed by ribonucleoside-triphosphate reductase (formate): nrdD.
- IDP <=> ITP. ATP + IDP <=> ADP + ITP (R00722, EC 2.7.4.6). Catalysed by nucleoside-diphosphate kinase: ndk.
- ITP => IMP. ITP + H2O <=> IMP + Diphosphate (R00720, EC 3.6.1.66). Catalysed by XTP/dITP diphosphohydrolase: ham; nucleoside triphosphate diphosphatase: HRM2_35750.
- ADP-ribose => D-Ribose 5-phosphate. ADP-ribose + H2O <=> AMP + D-Ribose 5-phosphate (R01054, EC 3.6.1.13, 3.6.1.-). Catalysed by ADP-ribose diphosphatase: HRM2_17780.
- alpha-D-Ribose 1-phosphate <=> D-Ribose 5-phosphate (R01057, EC 5.4.2.2). Catalysed by phosphoglucomutase: pgm (HRM2_08690); phosphomannomutase / phosphoglucomutase: algC (HRM2_40580).
- XTP => Xanthosine 5'-phosphate. XTP + H2O <=> Xanthosine 5'-phosphate + Diphosphate (R02720, EC 3.6.1.66). Catalysed by XTP/dITP diphosphohydrolase: ham.
- dIDP <=> dITP. ATP + dIDP <=> ADP + dITP (R03530, EC 2.7.4.6). Catalysed by nucleoside-diphosphate kinase: ndk.
- dITP => 2'-Deoxyinosine 5'-phosphate. dITP + H2O <=> 2'-Deoxyinosine 5'-phosphate + Diphosphate (R03531, EC 3.6.1.66). Catalysed by XTP/dITP diphosphohydrolase: ham.
- Sulfate => Adenylyl sulfate. ATP + Sulfate <=> Diphosphate + Adenylyl sulfate (R00529, EC 2.7.7.4). Catalysed by sulfate adenylyltransferase: sat1 (HRM2_25160), sat2 (HRM2_31180).

Other genes on the map
- apt2 (HRM2_38820): Apt2
- HRM2_45750: conserved hypothetical protein

Name of this pathway: Purine metabolism - Desulforapulum autotrophicum
KEGG pathway dat00230
Class: Metabolism > Nucleotide metabolism

Modules complete in this genome
- Adenine ribonucleotide biosynthesis, IMP => ADP,ATP (M00049)
- Guanine ribonucleotide biosynthesis, IMP => GDP,GTP (M00050)
- PRPP biosynthesis, ribose-5P => PRPP (M00005)
